Organism: Drosophila melanogaster

Inferred computationally, by protein orthology, from the curated human pathway; names of forms and residue numbers follow that pathway's proteins.

Steps (the source gives no order):

Step 1: PTP-RO interacts with p-c-Kit complex
Reaction: Ptp52F(19-1446) + KIT (Pvr) → PTPRU:KIT
Takes place in: plasma membrane
Where:
  PTPRU:KIT = complex of Ptp52F(19-1446), KIT (Pvr)
PMID: 10397721

Step 2: Activation of RAC1
Reaction: GTP [cytosol] + Rac1:GDP [cytosol] → RAC1:GTP [plasma membrane] + GDP [cytosol]
Catalysed by: p-VAV1:PIP3 [plasma membrane], guanyl-nucleotide exchange factor activity
Where:
  Rac1:GDP = complex of Rac1, GDP
  RAC1:GTP = complex of GTP, RAC1
  p-VAV1:PIP3 = complex of phospho-Vav(1-845) {O4'-phospho-L-tyrosine at 142, O4'-phospho-L-tyrosine at 160, O4'-phospho-L-tyrosine at 174}, PIP3
  PIP3 = 1-phosphatidyl-1D-myo-inositol 3,4,5-trisphosphate(7-)
PMID: 8990121, 9799234

Step 3: KIT binds ripretinib
Reaction: DCC2618 [cytosol] + KIT (Pvr) [plasma membrane] → KIT:ripretinib [plasma membrane]
Where:
  DCC2618 = ripretinib [Guide to Pharmacology:9175]
  KIT:ripretinib = complex of DCC2618, KIT (Pvr)
PMID: 31085175

Step 4: Activation of RAS by p-KIT bound SOS1
Reaction: p21 RAS:GDP [plasma membrane] + GTP [cytosol] → p21 RAS:GTP [plasma membrane] + GDP [cytosol]
Catalysed by: GRB2:SOS1:p-KIT complex [plasma membrane], guanyl-nucleotide exchange factor activity (active unit: Sos)
Where:
  p21 RAS:GDP = complex of mature p21 RAS, GDP
  mature p21 RAS = any of S-Farn-Me-PalmS KRAS4A (Ras85D), S-Farn-Me PalmS NRAS (Ras85D), S-Farn-Me-2xPalmS HRAS (Ras85D), S-Farn-Me KRAS4B (Ras85D)
  S-Farn-Me-PalmS KRAS4A (Ras85D): with S-farnesyl-L-cysteine methyl ester at 186, S-palmitoyl-L-cysteine at 180
  S-Farn-Me PalmS NRAS (Ras85D): with S-farnesyl-L-cysteine methyl ester at 186, S-palmitoyl-L-cysteine at 181
  S-Farn-Me-2xPalmS HRAS (Ras85D): with S-farnesyl-L-cysteine methyl ester at 186, S-palmitoyl-L-cysteine at 181, S-palmitoyl-L-cysteine at 184
  S-Farn-Me KRAS4B (Ras85D): with S-farnesyl-L-cysteine methyl ester at 185
  p21 RAS:GTP = complex of mature p21 RAS, GTP
  GRB2:SOS1:p-KIT complex = complex of GRB2-1:SOS1, p-7Y-KIT:sSCF dimer:p-7Y-KIT
  GRB2-1:SOS1 = complex of drk(1-217), Sos
  p-7Y-KIT:sSCF dimer:p-7Y-KIT = complex of sSCF dimer, 2 p-7Y-KIT (Pvr)
  sSCF dimer = complex of 2 Ghost homologue of KITLG-1(26-190)
  p-7Y-KIT (Pvr): with O4'-phospho-L-tyrosine at 568, O4'-phospho-L-tyrosine at 570, O4'-phospho-L-tyrosine at 703, O4'-phospho-L-tyrosine at 721, O4'-phospho-L-tyrosine at 730, O4'-phospho-L-tyrosine at 823, O4'-phospho-L-tyrosine at 936
PMID: 1721591, 1371879, 16483568, 16129412, 17052120

Step 5: KIT binds type II TKIs
Reaction: KIT (Pvr) [plasma membrane] + type II KIT binding TKIs [cytosol] → KIT:type II TKIs [plasma membrane]
Where:
  type II KIT binding TKIs = any of imatinib, Sutent, regorafenib, sorafenib, AMN107, AP24534, AB1010, dasatinib, XL184, Inlyta®, E7080
  imatinib = imatinib [Guide to Pharmacology:5687]
  Sutent = sunitinib [Guide to Pharmacology:5713]
  regorafenib = regorafenib [Guide to Pharmacology:5891]
  sorafenib = sorafenib [Guide to Pharmacology:5711]
  AMN107 = nilotinib [Guide to Pharmacology:5697]
  AP24534 = ponatinib [Guide to Pharmacology:5890]
  AB1010 = masitinib [Guide to Pharmacology:5656]
  dasatinib = dasatinib [Guide to Pharmacology:5678]
  XL184 = cabozantinib [Guide to Pharmacology:5887]
  Inlyta® = axitinib [Guide to Pharmacology:5659]
  E7080 = lenvatinib [Guide to Pharmacology:7426]
  KIT:type II TKIs = complex of KIT (Pvr), type II KIT binding TKIs
PMID: 29964125, 27536065, 29704617

Participating genes (sub-pathways included) (10): Cbl, Pkc53E, Ptp52F, Pvr, Rac1, Ras85D, Sos, Vav, drk, inaC

Name of the pathway: Signaling by SCF-KIT
Reactome R-DME-1433557

Parent pathway: Signaling by Receptor Tyrosine Kinases
Contains the pathways:
- Regulation of KIT signaling

PMID: 19540337, 17350321, 16483568, 16475976, 2004790, 15526160, 7688988